AGORA2 Clostridium celatum DSM 1785: Glycerophospholipid metabolism (part 2 of 2)
Organism: Clostridium celatum DSM 1785
177 reactions and 26 genes.

reaction | equation | compartment | EC | gene rule | PMID
IAHDGK: anteisoheptadecanoyl-Diacylglycerol kinase | 1,2-Dianteisoheptadecanoyl-sn-glycerol + ATP => ADP + H+ + 1,2-dianteisoheptadecanoyl-sn-glycerol 3-phosphate (14-methyl-hexadecanoyl, anteiso-C17) | cytosol | 2.7.1.107 | g.32222.CDS.3113 | -
G3PATI14: isotetradecanoyl-glycerol-3-phosphate O-acyltransferase | Glycerol 3-phosphate + H+ + fa1coa,Iso-C14:0 CoA Isotetradecanoyl-CoA => 1-isotetradecanoyl-sn-glycerol 3-phosphate (12-methyl-tridecanoyl, iso-C14) + CoA | cytosol | 2.3.1.15 | (g.32222.CDS.1730) and (g.32222.CDS.3044) | -
ACOAAGPATI14: isotetradecanoyl-1-acylglycerol-3-phosphate O-acyltransferase | 1-isotetradecanoyl-sn-glycerol 3-phosphate (12-methyl-tridecanoyl, iso-C14) + fa1coa,Iso-C14:0 CoA Isotetradecanoyl-CoA => CoA + H+ + 1,2-diisotetradecanoyl-sn-glycerol 3-phosphate (12-methyl-tridecanoyl, iso-C14) | cytosol | 2.3.1.51 | g.32222.CDS.2791 or g.32222.CDS.2815 or g.32222.CDS.2883 or g.32222.CDS.320 | -
DASYNI14: isotetradecanoyl-phosphatidate cytidylyltransferase | CTP + H+ + 1,2-diisotetradecanoyl-sn-glycerol 3-phosphate (12-methyl-tridecanoyl, iso-C14) => CDP-1,2-diisotetradecanoylglycerol (12-methyl-tridecanoyl, iso-C14) + Diphosphate | cytosol | 2.7.7.41 | g.32222.CDS.1913 | -
PGSAI14: isotetradecanoyl-CDPdiacylglycerolsn-glycerol-3-phosphate 3-phosphatidyltransferase | CDP-1,2-diisotetradecanoylglycerol (12-methyl-tridecanoyl, iso-C14) + Glycerol 3-phosphate => CMP + H+ + Phosphatidylglycerophosphate (12-methyltridecanoyl, iso-C14) | cytosol | 2.7.8.5 | g.32222.CDS.1656 | -
PSSAI14: isotetradecanoyl-CDPdiacylglycerol-serine O-phosphatidyltransferase | CDP-1,2-diisotetradecanoylglycerol (12-methyl-tridecanoyl, iso-C14) + L-serine => CMP + H+ + Phosphatidylserine (12-methyl-tridecanoyl, iso-C14) | cytosol | 2.7.8.8 | g.32222.CDS.1987 | -
PSDI14: isotetradecanoyl-phosphatidylserine decarboxylase | H+ + Phosphatidylserine (12-methyl-tridecanoyl, iso-C14) => CO2 + Phosphatidylethanolamine (12-methyl-tridecanoyl, iso-C14) | cytosol | 4.1.1.65 | g.32222.CDS.1638 | -
G3PATI15: isopentadecanoyl-glycerol-3-phosphate O-acyltransferase | Glycerol 3-phosphate + H+ + fa3coa,Iso-C15:0 CoA Isopentadecanoyl-CoA => 1-isopentadecanoyl-sn-glycerol 3-phosphate (13-methyl-tetradecanoyl, iso-C15) + CoA | cytosol | 2.3.1.15 | (g.32222.CDS.1730) and (g.32222.CDS.3044) | -
ACOAAGPATI15: isopentadecanoyl-1-acylglycerol-3-phosphate O-acyltransferase | 1-isopentadecanoyl-sn-glycerol 3-phosphate (13-methyl-tetradecanoyl, iso-C15) + fa3coa,Iso-C15:0 CoA Isopentadecanoyl-CoA => CoA + H+ + 1,2-diisopentadecanoyl-sn-glycerol 3-phosphate (13-methyl-tetradecanoyl, iso-C15) | cytosol | 2.3.1.51 | g.32222.CDS.320 or g.32222.CDS.2883 or g.32222.CDS.2815 or g.32222.CDS.2791 | -
DASYNI15: isopentadecanoyl-phosphatidate cytidylyltransferase | CTP + H+ + 1,2-diisopentadecanoyl-sn-glycerol 3-phosphate (13-methyl-tetradecanoyl, iso-C15) => CDP-1,2-diisopentadecanoylglycerol (13-methyl-tetradecanoyl, iso-C15) + Diphosphate | cytosol | 2.7.7.41 | g.32222.CDS.1913 | -
PGSAI15: isopentadecanoyl-CDPdiacylglycerolsn-glycerol-3-phosphate 3-phosphatidyltransferase | CDP-1,2-diisopentadecanoylglycerol (13-methyl-tetradecanoyl, iso-C15) + Glycerol 3-phosphate => CMP + H+ + Phosphatidylglycerophosphate (13-methyltetradecanoyl, iso-C15) | cytosol | 2.7.8.5 | g.32222.CDS.1656 | -
PSSAI15: isopentadecanoyl-CDPdiacylglycerol-serine O-phosphatidyltransferase | CDP-1,2-diisopentadecanoylglycerol (13-methyl-tetradecanoyl, iso-C15) + L-serine => CMP + H+ + Phosphatidylserine (13-methyl-tetradecanoyl, iso-C15) | cytosol | 2.7.8.8 | g.32222.CDS.1987 | -
PSDI15: isopentadecanoyl-phosphatidylserine decarboxylase | H+ + Phosphatidylserine (13-methyl-tetradecanoyl, iso-C15) => CO2 + Phosphatidylethanolamine (13-methyl-tetradecanoyl, iso-C15) | cytosol | 4.1.1.65 | g.32222.CDS.1638 | -
G3PATI16: isohexadecanoyl-glycerol-3-phosphate O-acyltransferase | Glycerol 3-phosphate + H+ + fa6coa,Iso-C16:0 CoA Isohexadecanoyl-CoA => 1-isohexadecanoyl-sn-glycerol 3-phosphate (14-methyl-pentadecanoyl, iso-C16) + CoA | cytosol | 2.3.1.15 | (g.32222.CDS.1730) and (g.32222.CDS.3044) | -
ACOAAGPATI16: isohexadecanoyl-1-acylglycerol-3-phosphate O-acyltransferase | 1-isohexadecanoyl-sn-glycerol 3-phosphate (14-methyl-pentadecanoyl, iso-C16) + fa6coa,Iso-C16:0 CoA Isohexadecanoyl-CoA => CoA + H+ + 1,2-diisohexadecanoyl-sn-glycerol 3-phosphate (14-methyl-pentadecanoyl, iso-C16) | cytosol | 2.3.1.51 | g.32222.CDS.2791 or g.32222.CDS.2815 or g.32222.CDS.2883 or g.32222.CDS.320 | -
DASYNI16: isohexadecanoyl-phosphatidate cytidylyltransferase | CTP + H+ + 1,2-diisohexadecanoyl-sn-glycerol 3-phosphate (14-methyl-pentadecanoyl, iso-C16) => CDP-1,2-diisohexadecanoylglycerol (14-methyl-pentadecanoyl, iso-C16) + Diphosphate | cytosol | 2.7.7.41 | g.32222.CDS.1913 | -
PGSAI16: isohexadecanoyl-CDPdiacylglycerolsn-glycerol-3-phosphate 3-phosphatidyltransferase | CDP-1,2-diisohexadecanoylglycerol (14-methyl-pentadecanoyl, iso-C16) + Glycerol 3-phosphate => CMP + H+ + Phosphatidylglycerophosphate (14-methylpentadecanoyl, iso-C16) | cytosol | 2.7.8.5 | g.32222.CDS.1656 | -
PSSAI16: isohexadecanoyl-CDPdiacylglycerol-serine O-phosphatidyltransferase | CDP-1,2-diisohexadecanoylglycerol (14-methyl-pentadecanoyl, iso-C16) + L-serine => CMP + H+ + Phosphatidylserine (14-methyl-pentadecanoyl, iso-C16) | cytosol | 2.7.8.8 | g.32222.CDS.1987 | -
PSDI16: isohexadecanoyl-phosphatidylserine decarboxylase | H+ + Phosphatidylserine (14-methyl-pentadecanoyl, iso-C16) => CO2 + Phosphatidylethanolamine (14-methyl-pentadecanoyl, iso-C16) | cytosol | 4.1.1.65 | g.32222.CDS.1638 | -
G3PATI17: isoheptadecanoyl-glycerol-3-phosphate O-acyltransferase | Glycerol 3-phosphate + fa11coa, Iso-C17:0 CoA Isoheptadecanoyl-CoA => 1-isoheptadecanoyl-sn-glycerol 3-phosphate (15-methyl-hexadecanoyl, iso-C17) + CoA | cytosol | 2.3.1.15 | (g.32222.CDS.3044) and (g.32222.CDS.1730) | -
ACOAAGPATI17: isoheptadecanoyl-1-acylglycerol-3-phosphate O-acyltransferase | 1-isoheptadecanoyl-sn-glycerol 3-phosphate (15-methyl-hexadecanoyl, iso-C17) + fa11coa, Iso-C17:0 CoA Isoheptadecanoyl-CoA => CoA + 1,2-diisoheptadecanoyl-sn-glycerol 3-phosphate (15-methyl-hexadecanoyl, iso-C17) | cytosol | 2.3.1.51 | g.32222.CDS.2791 or g.32222.CDS.2815 or g.32222.CDS.2883 or g.32222.CDS.320 | -
DASYNI17: isoheptadecanoyl-phosphatidate cytidylyltransferase | CTP + H+ + 1,2-diisoheptadecanoyl-sn-glycerol 3-phosphate (15-methyl-hexadecanoyl, iso-C17) => CDP-1,2-diisoheptadecanoylglycerol (15-methyl-hexadecanoyl, iso-C17) + Diphosphate | cytosol | 2.7.7.41 | g.32222.CDS.1913 | -
PGSAI17: isoheptadecanoyl-CDPdiacylglycerolsn-glycerol-3-phosphate 3-phosphatidyltransferase | CDP-1,2-diisoheptadecanoylglycerol (15-methyl-hexadecanoyl, iso-C17) + Glycerol 3-phosphate => CMP + H+ + Phosphatidylglycerophosphate (15-methyl-hexadecanoyl, iso-C17) | cytosol | 2.7.8.5 | g.32222.CDS.1656 | -
PGPPI17: isoheptadecanoyl-Phosphatidylglycerophosphate phosphohydrolase | H2O + Phosphatidylglycerophosphate (15-methyl-hexadecanoyl, iso-C17) => Phosphatidylglycerol (15-methyl-hexadecanoyl, iso-C17) + phosphate | cytosol | 3.1.3.27 | - | -
PSSAI17: isoheptadecanoyl-CDPdiacylglycerol-serine O-phosphatidyltransferase | CDP-1,2-diisoheptadecanoylglycerol (15-methyl-hexadecanoyl, iso-C17) + L-serine => CMP + H+ + Phosphatidylserine (15-methyl-hexadecanoyl, iso-C17) | cytosol | 2.7.8.8 | g.32222.CDS.1987 | -
PSDI17: isoheptadecanoyl-phosphatidylserine decarboxylase | H+ + Phosphatidylserine (15-methyl-hexadecanoyl, iso-C17) => CO2 + Phosphatidylethanolamine (15-methyl-hexadecanoyl, iso-C17) | cytosol | 4.1.1.65 | g.32222.CDS.1638 | -
PAI17P: isoheptadecanoyl-phosphatidic acid phosphatase | H2O + 1,2-diisoheptadecanoyl-sn-glycerol 3-phosphate (15-methyl-hexadecanoyl, iso-C17) => 1,2-Diisoheptadecanoyl-sn-glycerol + phosphate | cytosol | 3.1.3.4 | - | -
IHDGK: isoheptadecanoyl-Diacylglycerol kinase | 1,2-Diisoheptadecanoyl-sn-glycerol + ATP => ADP + H+ + 1,2-diisoheptadecanoyl-sn-glycerol 3-phosphate (15-methyl-hexadecanoyl, iso-C17) | cytosol | 2.7.1.107 | g.32222.CDS.3113 | -
G3PCT: glycerol-3-phosphate cytidylyltransferase | CTP + Glycerol 3-phosphate + H+ => CDPglycerol + Diphosphate | cytosol | 2.7.7.39 | g.32222.CDS.249 | -
G3PD1: Glycerol-3-Phosphate Dehydrogenase (NAD) | Glycerol 3-phosphate + NAD+ <=> Dihydroxyacetone phosphate + H+ + NADH | cytosol | 1.1.1.94 | ((g.32222.CDS.1428)) or ((g.32222.CDS.1428)) | -
G3PD2: glycerol-3-phosphate dehydrogenase (NADP) | Glycerol 3-phosphate + NADP+ => Dihydroxyacetone phosphate + H+ + NADPH | cytosol | 1.1.1.94 | ((g.32222.CDS.1428)) or ((g.32222.CDS.1428)) | -
G3PD8i: glycerol 3 phosphate dehydrogenase FAD irreversible | FAD + Glycerol 3-phosphate => Dihydroxyacetone phosphate + FADH2 | cytosol | - | g.32222.CDS.809 or g.32222.CDS.219 | -
PSSA180: Phosphatidylserine syntase (n-C18:0) | CDP-1,2-dioctadecanoylglycerol + L-serine => CMP + H+ + phosphatidylserine (dioctadecanoyl, n-C18:0) | cytosol | 2.7.8.8 | g.32222.CDS.1987 | -
PSD180: Phosphatidylserine decarboxylase (n-C18:0) | H+ + phosphatidylserine (dioctadecanoyl, n-C18:0) => CO2 + phosphatidylethanolamine (dioctadecanoyl, n-C18:0) | cytosol | 4.1.1.65 | g.32222.CDS.1638 | -
AIPDUDPMG: anteisopentadecanoyl-UDP-glucosyltransferase (monoglucosyl) | 1,2-Dianteisopentadecanoyl-sn-glycerol + UDPglucose <=> H+ + Monoglucosyl-1,2 dianteisopentadecanoylglycerol + UDP | cytosol | - | g.32222.CDS.221 | -
AIPDUDPG: anteisopentadecanoyl-UDP-glucosyltransferase (diglucosyl) | Monoglucosyl-1,2 dianteisopentadecanoylglycerol + UDPglucose <=> Diglucosyl-1,2 dianteisopentadecanoylglycerol + H+ + UDP | cytosol | - | g.32222.CDS.221 | -
APAT: apolipoprotein N acyl transferase | Acetyl-CoA + H2O + 2,3,4,5-Tetrahydrodipicolinate <=> N Acetyl L 2 amino 6 oxopimelate + CoA | cytosol | 2.3.1.- | 545697.3.2694.peg | -
DAGK120: diacylglycerol kinase (n-C12:0) | 1,2-Diacyl-sn-glycerol (didodecanoyl, n-C12:0) + ATP => ADP + H+ + 1,2-didodecanoyl-sn-glycerol 3-phosphate | cytosol | 2.7.1.107 | g.32222.CDS.3113 | -
DAGK140: diacylglycerol kinase (n-C14:0) | 1,2-Diacyl-sn-glycerol (ditetradecanoyl, n-C14:0) + ATP => ADP + H+ + 1,2-ditetradecanoyl-sn-glycerol 3-phosphate | cytosol | 2.7.1.107 | g.32222.CDS.3113 | -
DAGK141: diacylglycerol kinase (n-C14:1) | 1,2-Diacyl-sn-glycerol (ditetradec-7-enoyl, n-C14:1) + ATP => ADP + H+ + 1,2-ditetradec-7-enoyl-sn-glycerol 3-phosphate | cytosol | 2.7.1.107 | g.32222.CDS.3113 | -
DAGK160: diacylglycerol kinase (n-C16:0) | 1,2-Diacyl-sn-glycerol (dihexadecanoyl, n-C16:0) + ATP => ADP + H+ + 1,2-dihexadecanoyl-sn-glycerol 3-phosphate | cytosol | 2.7.1.107 | g.32222.CDS.3113 | -
DAGK161: diacylglycerol kinase (n-C16:1) | 1,2-Diacyl-sn-glycerol (dihexadec-9-enoyl, n-C16:1) + ATP => ADP + H+ + 1,2-dihexadec-9-enoyl-sn-glycerol 3-phosphate | cytosol | 2.7.1.107 | g.32222.CDS.3113 | -
DAGK180: diacylglycerol kinase (n-C18:0) | 1,2-Diacyl-sn-glycerol (dioctadecanoyl, n-C18:0) + ATP => ADP + H+ + 1,2-dioctadecanoyl-sn-glycerol 3-phosphate | cytosol | 2.7.1.107 | g.32222.CDS.3113 | -
DAGK181: diacylglycerol kinase (n-C18:1) | 1,2-Diacyl-sn-glycerol (dioctadec-11-enoyl, n-C18:1) + ATP => ADP + H+ + 1,2-dioctadec-11-enoyl-sn-glycerol 3-phosphate | cytosol | 2.7.1.107 | g.32222.CDS.3113 | -
DHAK: dihydroxyacetone kinase | ATP + glycerone => ADP + Dihydroxyacetone phosphate + H+ | cytosol | 2.7.1.29 | g.32222.CDS.2676 | -
GPDDA1: Glycerophosphodiester Phosphodiesterase (Glycerophosphocholine) | sn-Glycero-3-phosphocholine + H2O => Choline + Glycerol 3-phosphate + H+ | cytosol | 3.1.4.2, 3.1.4.46 | g.32222.CDS.2521 or g.32222.CDS.905 | -
IAPDGK: anteisopentadecanoyl-Diacylglycerol kinase | 1,2-Dianteisopentadecanoyl-sn-glycerol + ATP => ADP + H+ + 1,2-dianteisopentadecanoyl-sn-glycerol 3-phosphate (12-methyl-tetradecanoyl, anteiso-C15) | cytosol | 2.7.1.107 | g.32222.CDS.3113 | -
IHXDGK: isohexadecanoyl-Diacylglycerol kinase | 1,2-Diisohexadecanoyl-sn-glycerol + ATP => ADP + H+ + 1,2-diisohexadecanoyl-sn-glycerol 3-phosphate (14-methyl-pentadecanoyl, iso-C16) | cytosol | 2.7.1.107 | g.32222.CDS.3113 | -
IPDGK: isopentadecanoyl-Diacylglycerol kinase | 1,2-Diisopentadecanoyl-sn-glycerol + ATP => ADP + H+ + 1,2-diisopentadecanoyl-sn-glycerol 3-phosphate (13-methyl-tetradecanoyl, iso-C15) | cytosol | 2.7.1.107 | g.32222.CDS.3113 | -
ITDGK: isotetradecanoyl-Diacylglycerol kinase | 1,2-Diisotetradecanoyl-sn-glycerol + ATP => ADP + H+ + 1,2-diisotetradecanoyl-sn-glycerol 3-phosphate (12-methyl-tridecanoyl, iso-C14) | cytosol | 2.7.1.107 | g.32222.CDS.3113 | -
LPLIPAL1E120: Lysophospholipase L1 (2-acylglycerophosphoethanolamine, n-C12:0) | 1-Acyl-sn-glycero-3-phosphoethanolamine (n-C12:0) + H2O => laurate + sn-Glycero-3-phosphoethanolamine + H+ | cytosol | 3.1.1.5 | g.32222.CDS.2959 | -
GPDDA2: Glycerophosphodiester phosphodiesterase (Glycerophosphoethanolamine) | sn-Glycero-3-phosphoethanolamine + H2O => Ethanolamine + Glycerol 3-phosphate + H+ | cytosol | 3.1.4.46 | g.32222.CDS.2521 or g.32222.CDS.905 | -
LPLIPAL1E140: Lysophospholipase L1 (2-acylglycerophosphoethanolamine, n-C14:0) | 1-Acyl-sn-glycero-3-phosphoethanolamine (n-C14:0) + H2O => sn-Glycero-3-phosphoethanolamine + H+ + tetradecanoate (n-C14:0) | cytosol | 3.1.1.5 | g.32222.CDS.2959 | -
LPLIPAL1E141: Lysophospholipase L1 (2-acylglycerophosphoethanolamine, n-C14:1) | 1-Acyl-sn-glycero-3-phosphoethanolamine (n-C14:1) + H2O => sn-Glycero-3-phosphoethanolamine + H+ + tetradecenoate (n-C14:1) | cytosol | 3.1.1.5 | g.32222.CDS.2959 | -
LPLIPAL1E160: Lysophospholipase L1 (2-acylglycerophosphoethanolamine, n-C16:0) | 1-Acyl-sn-glycero-3-phosphoethanolamine (n-C16:0) + H2O => sn-Glycero-3-phosphoethanolamine + H+ + Hexadecanoate (n-C16:0) | cytosol | 3.1.1.5 | g.32222.CDS.2959 | -
LPLIPAL1E161: Lysophospholipase L1 (2-acylglycerophosphoethanolamine, n-C16:1) | 1-Acyl-sn-glycero-3-phosphoethanolamine (n-C16:1) + H2O => sn-Glycero-3-phosphoethanolamine + H+ + Hexadecenoate (n-C16:1) | cytosol | 3.1.1.5 | g.32222.CDS.2959 | -
LPLIPAL1E180: Lysophospholipase L1 (2-acylglycerophosphoethanolamine, n-C18:0) | 1-Acyl-sn-glycero-3-phosphoethanolamine (n-C18:0) + H2O => sn-Glycero-3-phosphoethanolamine + H+ + octadecanoate (n-C18:0) | cytosol | 3.1.1.5 | g.32222.CDS.2959 | -
LPLIPAL1E181: Lysophospholipase L1 (2-acylglycerophosphoethanolamine, n-C18:1) | 1-Acyl-sn-glycero-3-phosphoethanolamine (n-C18:1) + H2O => sn-Glycero-3-phosphoethanolamine + H+ + octadecenoate (n-C18:1) | cytosol | 3.1.1.5 | g.32222.CDS.2959 | -
LPLIPAL1G120: Lysophospholipase L1 (2-acylglycerophosphoglycerol, n-C12:0) | 1-Acyl-sn-glycero-3-phosphoglycerol (n-C12:0) + H2O => laurate + Glycerophosphoglycerol + H+ | cytosol | 3.1.1.5 | g.32222.CDS.2959 | -
GPDDA4: Glycerophosphodiester phosphodiesterase (Glycerophosphoglycerol) | Glycerophosphoglycerol + H2O => Glycerol 3-phosphate + Glycerol + H+ | cytosol | 3.1.4.46 | g.32222.CDS.905 or g.32222.CDS.2521 | -
LPLIPAL1G140: Lysophospholipase L1 (2-acylglycerophosphoglycerol, n-C14:0) | 1-Acyl-sn-glycero-3-phosphoglycerol (n-C14:0) + H2O => Glycerophosphoglycerol + H+ + tetradecanoate (n-C14:0) | cytosol | 3.1.1.5 | g.32222.CDS.2959 | -
LPLIPAL1G141: Lysophospholipase L1 (2-acylglycerophosphoglycerol, n-C14:1) | 1-Acyl-sn-glycero-3-phosphoglycerol (n-C14:1) + H2O => Glycerophosphoglycerol + H+ + tetradecenoate (n-C14:1) | cytosol | 3.1.1.5 | g.32222.CDS.2959 | -
LPLIPAL1G160: Lysophospholipase L1 (2-acylglycerophosphoglycerol, n-C16:0) | 1-Acyl-sn-glycero-3-phosphoglycerol (n-C16:0) + H2O => Glycerophosphoglycerol + H+ + Hexadecanoate (n-C16:0) | cytosol | 3.1.1.5 | g.32222.CDS.2959 | -
LPLIPAL1G161: Lysophospholipase L1 (2-acylglycerophosphoglycerol, n-C16:1) | 1-Acyl-sn-glycero-3-phosphoglycerol (n-C16:1) + H2O => Glycerophosphoglycerol + H+ + Hexadecenoate (n-C16:1) | cytosol | 3.1.1.5 | g.32222.CDS.2959 | -
LPLIPAL1G180: Lysophospholipase L1 (2-acylglycerophosphoglycerol, n-C18:0) | 1-Acyl-sn-glycero-3-phosphoglycerol (n-C18:0) + H2O => Glycerophosphoglycerol + H+ + octadecanoate (n-C18:0) | cytosol | 3.1.1.5 | g.32222.CDS.2959 | -
LPLIPAL1G181: Lysophospholipase L1 (2-acylglycerophosphoglycerol, n-C18:1) | 1-Acyl-sn-glycero-3-phosphoglycerol (n-C18:1) + H2O => Glycerophosphoglycerol + H+ + octadecenoate (n-C18:1) | cytosol | 3.1.1.5 | g.32222.CDS.2959 | -
LPLIPAL2A120: Lysophospholipase L2 (2-acylglycerophosphotidate, n-C12:0) | 2-dodecanoyl-sn-glycerol 3-phosphate + H2O => laurate + Glycerol 3-phosphate + 2 H+ | cytosol | 3.1.1.5 | g.32222.CDS.2959 | -
LPLIPAL2A140: Lysophospholipase L2 (2-acylglycerophosphotidate, n-C14:0) | 2-tetradecanoyl-sn-glycerol 3-phosphate + H2O => Glycerol 3-phosphate + 2 H+ + tetradecanoate (n-C14:0) | cytosol | 3.1.1.5 | g.32222.CDS.2959 | -
LPLIPAL2A141: Lysophospholipase L2 (2-acylglycerophosphotidate, n-C14:1) | 2-tetradec-7-enoyl-sn-glycerol 3-phosphate + H2O => Glycerol 3-phosphate + 2 H+ + tetradecenoate (n-C14:1) | cytosol | 3.1.1.5 | g.32222.CDS.2959 | -
LPLIPAL2A160: Lysophospholipase L2 (2-acylglycerophosphotidate, n-C16:0) | 2-hexadecanoyl-sn-glycerol 3-phosphate + H2O => Glycerol 3-phosphate + 2 H+ + Hexadecanoate (n-C16:0) | cytosol | 3.1.1.5 | g.32222.CDS.2959 | -
LPLIPAL2A161: Lysophospholipase L2 (2-acylglycerophosphotidate, n-C16:1) | 2-hexadec-9-enoyl-sn-glycerol 3-phosphate + H2O => Glycerol 3-phosphate + 2 H+ + Hexadecenoate (n-C16:1) | cytosol | 3.1.1.5 | g.32222.CDS.2959 | -
LPLIPAL2A180: Lysophospholipase L2 (2-acylglycerophosphotidate, n-C18:0) | 2-octadecanoyl-sn-glycerol 3-phosphate + H2O => Glycerol 3-phosphate + 2 H+ + octadecanoate (n-C18:0) | cytosol | 3.1.1.5 | g.32222.CDS.2959 | -
LPLIPAL2A181: Lysophospholipase L2 (2-acylglycerophosphotidate, n-C18:1) | 2-octadec-11-enoyl-sn-glycerol 3-phosphate + H2O => Glycerol 3-phosphate + 2 H+ + octadecenoate (n-C18:1) | cytosol | 3.1.1.5 | g.32222.CDS.2959 | -
LPLIPAL2E120: Lysophospholipase L2 (2-acylglycerophosphoethanolamine, n-C12:0) | 2-Acyl-sn-glycero-3-phosphoethanolamine (n-C12:0) + H2O => laurate + sn-Glycero-3-phosphoethanolamine + H+ | cytosol | 3.1.1.5 | g.32222.CDS.2959 | -
LPLIPAL2E140: Lysophospholipase L2 (2-acylglycerophosphoethanolamine, n-C14:0) | 2-Acyl-sn-glycero-3-phosphoethanolamine (n-C14:0) + H2O => sn-Glycero-3-phosphoethanolamine + H+ + tetradecanoate (n-C14:0) | cytosol | 3.1.1.5 | g.32222.CDS.2959 | -
LPLIPAL2E141: Lysophospholipase L2 (2-acylglycerophosphoethanolamine, n-C14:1) | 2-Acyl-sn-glycero-3-phosphoethanolamine (n-C14:1) + H2O => sn-Glycero-3-phosphoethanolamine + H+ + tetradecenoate (n-C14:1) | cytosol | 3.1.1.5 | g.32222.CDS.2959 | -
LPLIPAL2E160: Lysophospholipase L2 (2-acylglycerophosphoethanolamine, n-C16:0) | 2-Acyl-sn-glycero-3-phosphoethanolamine (n-C16:0) + H2O => sn-Glycero-3-phosphoethanolamine + H+ + Hexadecanoate (n-C16:0) | cytosol | 3.1.1.5 | g.32222.CDS.2959 | -
LPLIPAL2E161: Lysophospholipase L2 (2-acylglycerophosphoethanolamine, n-C16:1) | 2-Acyl-sn-glycero-3-phosphoethanolamine (n-C16:1) + H2O => sn-Glycero-3-phosphoethanolamine + H+ + Hexadecenoate (n-C16:1) | cytosol | 3.1.1.5 | g.32222.CDS.2959 | -
LPLIPAL2E180: Lysophospholipase L2 (2-acylglycerophosphoethanolamine, n-C18:0) | 2-Acyl-sn-glycero-3-phosphoethanolamine (n-C18:0) + H2O => sn-Glycero-3-phosphoethanolamine + H+ + octadecanoate (n-C18:0) | cytosol | 3.1.1.5 | g.32222.CDS.2959 | -
LPLIPAL2E181: Lysophospholipase L2 (2-acylglycerophosphoethanolamine, n-C18:1) | 2-Acyl-sn-glycero-3-phosphoethanolamine (n-C18:1) + H2O => sn-Glycero-3-phosphoethanolamine + H+ + octadecenoate (n-C18:1) | cytosol | 3.1.1.5 | g.32222.CDS.2959 | -
LPLIPAL2G120: Lysophospholipase L2 (2-acylglycerophosphoglycerol, n-C12:0) | 2-Acyl-sn-glycero-3-phosphoglycerol (n-C12:0) + H2O => laurate + Glycerophosphoglycerol + H+ | cytosol | 3.1.1.5 | g.32222.CDS.2959 | -
LPLIPAL2G140: Lysophospholipase L2 (2-acylglycerophosphoglycerol, n-C14:0) | 2-Acyl-sn-glycero-3-phosphoglycerol (n-C14:0) + H2O => Glycerophosphoglycerol + H+ + tetradecanoate (n-C14:0) | cytosol | 3.1.1.5 | g.32222.CDS.2959 | -
LPLIPAL2G141: Lysophospholipase L2 (2-acylglycerophosphoglycerol, n-C14:1) | 2-Acyl-sn-glycero-3-phosphoglycerol (n-C14:1) + H2O => Glycerophosphoglycerol + H+ + tetradecenoate (n-C14:1) | cytosol | 3.1.1.5 | g.32222.CDS.2959 | -
LPLIPAL2G160: Lysophospholipase L2 (2-acylglycerophosphoglycerol, n-C16:0) | 2-Acyl-sn-glycero-3-phosphoglycerol (n-C16:0) + H2O => Glycerophosphoglycerol + H+ + Hexadecanoate (n-C16:0) | cytosol | 3.1.1.5 | g.32222.CDS.2959 | -
LPLIPAL2G161: Lysophospholipase L2 (2-acylglycerophosphoglycerol, n-C16:1) | 2-Acyl-sn-glycero-3-phosphoglycerol (n-C16:1) + H2O => Glycerophosphoglycerol + H+ + Hexadecenoate (n-C16:1) | cytosol | 3.1.1.5 | g.32222.CDS.2959 | -
LPLIPAL2G180: Lysophospholipase L2 (2-acylglycerophosphoglycerol, n-C18:0) | 2-Acyl-sn-glycero-3-phosphoglycerol (n-C18:0) + H2O => Glycerophosphoglycerol + H+ + octadecanoate (n-C18:0) | cytosol | 3.1.1.5 | g.32222.CDS.2959 | -
LPLIPAL2G181: Lysophospholipase L2 (2-acylglycerophosphoglycerol, n-C18:1) | 2-Acyl-sn-glycero-3-phosphoglycerol (n-C18:1) + H2O => Glycerophosphoglycerol + H+ + octadecenoate (n-C18:1) | cytosol | 3.1.1.5 | g.32222.CDS.2959 | -
PETHCT: Phosphoethanolamine Cytidyltransferase | CTP + O-phosphonatoethanaminium(1-) + H+ => CDP-ethanolamine(1-) + Diphosphate | cytosol | 2.7.7.14 | g.32222.CDS.3337 | -